Pathway: Ubiquinone and other terpenoid-quinone biosynthesis - Coprinopsis cinerea (gray shag)
KEGG pathway cci00130
Organism: Coprinopsis cinerea (gray shag) (Eukaryotes > Fungi > Basidiomycetes > Agaricomycetes)
Projected from a reference pathway through KEGG orthologs, so not all of it need apply to this organism.
Class: Metabolism > Metabolism of cofactors and vitamins

Ubiquinone (UQ), also called coenzyme Q, and plastoquinone (PQ) are electron carriers in oxidative phosphorylation and photosynthesis, respectively. The quinoid nucleus of ubiquinone is derived from the shikimate pathway; 4-hydroxybenzoate is directly formed from chorismate in bacteria, while it can be formed from either chorismate or tyrosine in yeast. The following biosynthesis of terpenoid moiety involves reactions of prenylation, decarboxylation, and three hydroxylations alternating with three methylations. The order of these reactions are somewhat different between bacteria and yeast. Phylloquinone (vitamin K1), menaquinone (vitamin K2), and tocopherol (vitamin E) are fat-soluble vitamins. Phylloquinone is a compound present in all photosynthetic plants serving as a cofactor for photosystem I-mediated electron transport. Menaquinone is an obligatory component of the electron-transfer pathway in bacteria.

Ubiquinone biosynthesis, eukaryotes, 4-hydroxybenzoate + polyprenyl-PP => ubiquinone (module M00128, complete in this genome):
1) 4-Hydroxybenzoate + all-trans-Polyprenyl diphosphate => 4-Hydroxy-3-polyprenylbenzoate. all-trans-Polyprenyl diphosphate + 4-Hydroxybenzoate <=> 4-Hydroxy-3-polyprenylbenzoate + Diphosphate (R05000, EC 2.5.1.39). Catalysed by 4-hydroxybenzoate polyprenyltransferase: CC1G_14657, CC1G_07498, CC1G_11104, CC1G_11111.
2) 4-Hydroxy-3-polyprenylbenzoate => 3,4-Dihydroxy-5-polyprenylbenzoate. 4-Hydroxy-3-polyprenylbenzoate + 2 Reduced [2Fe-2S] ferredoxin + Oxygen + 2 H+ <=> 3,4-Dihydroxy-5-polyprenylbenzoate + 2 Oxidized [2Fe-2S] ferredoxin + H2O (R08770, EC 1.14.15.45). Catalysed by 4-hydroxy-3-polyprenylbenzoate 5-hydroxylase / 2-methoxy-6-polyprenylphenol 4-hydroxylase: CC1G_00949.
3) 3,4-Dihydroxy-5-polyprenylbenzoate => 3-Methoxy-4-hydroxy-5-polyprenylbenzoate. 3,4-Dihydroxy-5-polyprenylbenzoate + S-Adenosyl-L-methionine <=> 3-Methoxy-4-hydroxy-5-polyprenylbenzoate + S-Adenosyl-L-homocysteine (R08771, EC 2.1.1.114). Catalysed by polyprenyldihydroxybenzoate methyltransferase / 3-demethylubiquinol 3-O-methyltransferase: CC1G_00829.
4) 3-Methoxy-4-hydroxy-5-polyprenylbenzoate => 2-Polyprenyl-6-methoxyphenol. 3-Methoxy-4-hydroxy-5-polyprenylbenzoate <=> 2-Polyprenyl-6-methoxyphenol + CO2 (R08772, EC 4.1.1.130). Catalysed by 4-hydroxy-3-methoxy-5-polyprenylbenzoate decarboxylase: CC1G_11644.
5) 2-Polyprenyl-6-methoxyphenol => 2-Methoxy-6-all-trans-polyprenyl-1,4-benzoquinol. 2-Polyprenyl-6-methoxyphenol + 2 Reduced [2Fe-2S] ferredoxin + Oxygen + 2 H+ <=> 2-Methoxy-6-all-trans-polyprenyl-1,4-benzoquinol + 2 Oxidized [2Fe-2S] ferredoxin + H2O (R13426, EC 1.14.15.46). Catalysed by 4-hydroxy-3-polyprenylbenzoate 5-hydroxylase / 2-methoxy-6-polyprenylphenol 4-hydroxylase: CC1G_00949.
6) 2-Methoxy-6-all-trans-polyprenyl-1,4-benzoquinol => 5-Methoxy-2-methyl-3-(all-trans-polyprenyl)benzene-1,4-diol. S-Adenosyl-L-methionine + 2-Methoxy-6-all-trans-polyprenyl-1,4-benzoquinol <=> S-Adenosyl-L-homocysteine + 5-Methoxy-2-methyl-3-(all-trans-polyprenyl)benzene-1,4-diol (R09737, EC 2.1.1.201). Catalysed by 2-methoxy-6-polyprenyl-1,4-benzoquinol methylase: CC1G_03472.
7) 5-Methoxy-2-methyl-3-(all-trans-polyprenyl)benzene-1,4-diol <=> 2-Polyprenyl-3-methyl-6-methoxy-1,4-benzoquinone. Reaction R13456. No gene is listed for this step.
8) 2-Polyprenyl-3-methyl-6-methoxy-1,4-benzoquinone => 2-Polyprenyl-3-methyl-5-hydroxy-6-methoxy-1,4-benzoquinone. Reaction R13408. No gene is listed for this step.
9) 2-Polyprenyl-3-methyl-5-hydroxy-6-methoxy-1,4-benzoquinone <=> Ubiquinone. 2-Polyprenyl-3-methyl-5-hydroxy-6-methoxy-1,4-benzoquinone + S-Adenosyl-L-methionine <=> Ubiquinone + S-Adenosyl-L-homocysteine (R08781, EC 2.1.1.64). Catalysed by polyprenyldihydroxybenzoate methyltransferase / 3-demethylubiquinol 3-O-methyltransferase: CC1G_00829.

Further reactions:
* 5-Methoxy-2-methyl-3-(all-trans-polyprenyl)benzene-1,4-diol => 3-Demethylubiquinol. 5-Methoxy-2-methyl-3-(all-trans-polyprenyl)benzene-1,4-diol + Reduced acceptor + Oxygen <=> 3-Demethylubiquinol + Acceptor + H2O (R12067, EC 1.14.99.60). Catalysed by 3-demethoxyubiquinol 3-hydroxylase: CC1G_03799.
* Phylloquinone => Phylloquinol. Phylloquinone + NADH + H+ <=> Phylloquinol + NAD+ (R03816, EC 1.6.5.2). Catalysed by NAD(P)H dehydrogenase (quinone): CC1G_04039, CC1G_11359, CC1G_11360.
* Links 2-Polyprenyl-3-methyl-6-methoxy-1,4-benzoquinone and 2-Polyprenyl-3-methyl-5-hydroxy-6-methoxy-1,4-benzoquinone. 2-Polyprenyl-3-methyl-6-methoxy-1,4-benzoquinone + Reduced acceptor + Oxygen <=> 2-Polyprenyl-3-methyl-5-hydroxy-6-methoxy-1,4-benzoquinone + Acceptor + H2O (R08775, EC 1.14.13.-). Catalysed by 3-demethoxyubiquinol 3-hydroxylase: CC1G_03799.
* Menaquinone => Menaquinol. Menaquinone + H+ + NADH <=> Menaquinol + NAD+ (R02964, EC 1.6.5.2). Catalysed by NAD(P)H dehydrogenase (quinone): CC1G_04039, CC1G_11359, CC1G_11360.
* 4-Coumarate => p-Coumaroyl-CoA. ATP + 4-Coumarate + CoA <=> AMP + Diphosphate + p-Coumaroyl-CoA (R01616, EC 6.2.1.12). Catalysed by 4-coumarate--CoA ligase: CC1G_01774, CC1G_05018, CC1G_05019, CC1G_05054, CC1G_12582, CC1G_13699.
* 2-Hexaprenyl-3-methyl-5-hydroxy-6-methoxy-1,4-benzoquinone => Ubiquinone. 2-Hexaprenyl-3-methyl-5-hydroxy-6-methoxy-1,4-benzoquinone + S-Adenosyl-L-methionine <=> Ubiquinone-6 + S-Adenosyl-L-homocysteine (R02175, EC 2.1.1.64). Catalysed by polyprenyldihydroxybenzoate methyltransferase / 3-demethylubiquinol 3-O-methyltransferase: CC1G_00829.
* S-Adenosyl-L-methionine + 3-Demethylubiquinone-9 <=> S-Adenosyl-L-homocysteine + Ubiquinone-9 (R07235, EC 2.1.1.64). Catalysed by polyprenyldihydroxybenzoate methyltransferase / 3-demethylubiquinol 3-O-methyltransferase: CC1G_00829.
* 2-Polyprenyl-6-methoxyphenol + Oxygen <=> 2-Polyprenyl-6-methoxy-1,4-benzoquinone + H2O (R08773, EC 1.14.13.-). Catalysed by 4-hydroxy-3-polyprenylbenzoate 5-hydroxylase / 2-methoxy-6-polyprenylphenol 4-hydroxylase: CC1G_00949.
* 2-Polyprenyl-6-methoxy-1,4-benzoquinone + S-Adenosyl-L-methionine <=> 2-Polyprenyl-3-methyl-6-methoxy-1,4-benzoquinone + S-Adenosyl-L-homocysteine (R08774). Catalysed by 2-methoxy-6-polyprenyl-1,4-benzoquinol methylase: CC1G_03472.

Compounds on the reference map, across all species:
L-Tyrosine; 4-Hydroxybenzoate; p-Coumaroyl-CoA; Chorismate; Geranyl diphosphate; Geranylgeranyl diphosphate; Ubiquinone; trans-Cinnamate; Homogentisate; 4-Coumarate; Menaquinone; Isochorismate; 3-(4-Hydroxyphenyl)pyruvate; all-trans-Hexaprenyl diphosphate; Ubiquinone-9; Phylloquinone; alpha-Tocopherol; gamma-Tocopherol; 2-Succinylbenzoate; 4-Hydroxybenzoyl-CoA; 2-Succinylbenzoyl-CoA; Phylloquinol; 1,4-Dihydroxy-2-naphthoate; 3-(4-Hydroxyphenyl)lactate; 3-Nonaprenyl-4-hydroxybenzoate; 4-(beta-D-Glucosyloxy)benzoate; all-trans-Nonaprenyl diphosphate; all-trans-Octaprenyl diphosphate; 3-Hexaprenyl-4,5-dihydroxybenzoate; 3-Hexaprenyl-4-hydroxy-5-methoxybenzoate; Phytyl diphosphate; 2-Hexaprenyl-6-methoxyphenol; 2-Hexaprenyl-6-methoxy-1,4-benzoquinone; 2-Hexaprenyl-3-methyl-6-methoxy-1,4-benzoquinone; 2-Hexaprenyl-3-methyl-5-hydroxy-6-methoxy-1,4-benzoquinone; 2-Polyprenylphenol; 3-Octaprenyl-4-hydroxybenzoate; 2-Octaprenylphenol; 2-Octaprenyl-6-hydroxyphenol; 2-Octaprenyl-6-methoxyphenol; 2-Octaprenyl-6-methoxy-1,4-benzoquinone; 2-Octaprenyl-3-methyl-6-methoxy-1,4-benzoquinone; 2-Octaprenyl-3-methyl-5-hydroxy-6-methoxy-1,4-benzoquinone; (1R,6R)-6-Hydroxy-2-succinylcyclohexa-2,4-diene-1-carboxylate; 2-Demethylmenaquinone; Menaquinol; all-trans-Polyprenyl diphosphate; 4-Hydroxy-3-polyprenylbenzoate; Vitamin K1 epoxide; Spirodilactone; Geranylhydroquinone; 2-Phytyl-1,4-naphthoquinone; 3-Hexaprenyl-4-hydroxybenzoate; delta-Tocopherol; beta-Tocopherol; alpha-Tocotrienol; beta-Tocotrienol; gamma-Tocotrienol; delta-Tocotrienol; 1,4-Dihydroxy-2-naphthoyl-CoA; 2-Methyl-6-phytylquinol; 2,3-Dimethyl-5-phytylquinol; 2-Succinyl-5-enolpyruvyl-6-hydroxy-3-cyclohexene-1-carboxylate; Plastoquinol-9; Futalosine; Dehypoxanthine futalosine; Cyclic dehypoxanthine futalosine; 1,4-Dihydroxy-6-naphthoate; Shikonin; all-trans-Decaprenyl diphosphate; 2-Polyprenyl-6-hydroxyphenol; 2-Polyprenyl-6-methoxyphenol; 3,4-Dihydroxy-5-polyprenylbenzoate; 3-Methoxy-4-hydroxy-5-polyprenylbenzoate; 2-Polyprenyl-6-methoxy-1,4-benzoquinone; 2-Polyprenyl-3-methyl-6-methoxy-1,4-benzoquinone; 2-Polyprenyl-3-methyl-5-hydroxy-6-methoxy-1,4-benzoquinone; Ubiquinone-6; Ubiquinone-8; 2-Methyl-6-solanyl-1,4-benzoquinol; Geranyl-hydroxybenzoate; 3''-Hydroxy-geranylhydroquinone; Deoxyshikonin; Dihydroechinofuran; Dihydroshikonofuran; 2,3-Epoxymenaquinone; 6-Geranylgeranyl-2-methylbenzene-1,4-diol; 6-Geranylgeranyl-2,3-dimethylbenzene-1,4-diol; 3-[(1-Carboxyvinyl)oxy]benzoate; 6-Amino-6-deoxyfutalosine

Modules complete in this genome:
* Ubiquinone biosynthesis, eukaryotes, 4-hydroxybenzoate + polyprenyl-PP => ubiquinone (M00128)
